TRNA-queuosine biosynthesis in Hungatella hathewayi WAL-18680

Class: tRNA modification. Proteins placed by automatic annotation (unreviewed entries).

Member: tRNA-guanosine(34) preQ1 transglycosylase (EC 2.4.2.29). Genes: tgt (HMPREF9473_00837, G5IBB5)
  7-aminomethyl-7-carbaguanine + guanosine(34) in tRNA = 7-aminomethyl-7-carbaguanosine(34) in tRNA + guanine [RHEA:24104]
Member: S-adenosylmethionine:tRNA ribosyltransferase-isomerase (EC 2.4.99.17). Genes: queA (HMPREF9473_04097, G5IKR9)
  7-aminomethyl-7-carbaguanosine(34) in tRNA + S-adenosyl-L-methionine = epoxyqueuosine(34) in tRNA + adenine + L-methionine + 2 H(+) [RHEA:32155]
Member: epoxyqueuosine reductase (EC 1.17.99.6). Genes: queH (HMPREF9473_02961, G5IHI3)
  epoxyqueuosine(34) in tRNA + AH2 = queuosine(34) in tRNA + A + H2O [RHEA:32159]
